Organism: Microvirga lupini. Proteins placed by automatic annotation (unreviewed entries).

Member: 3-hydroxyacyl-CoA dehydrogenase (EC 1.1.1.35). Genes: FHR70_002285 (A0A7W4VLU9), FHR70_003302 (A0A7W4VNP8)
  a (3S)-3-hydroxyacyl-CoA + NAD(+) = a 3-oxoacyl-CoA + NADH + H(+) [RHEA:22432]

Pathway: fatty acid beta-oxidation (lipid metabolism) in Microvirga lupini.
